Entner-Doudoroff pathway in Pectobacterium atrosepticum SCRI1043

Class: Carbohydrate metabolism. Proteins placed by automatic annotation (unreviewed entries).

Member: phosphogluconate dehydratase (EC 4.2.1.12). Genes: edd (ECA1836, Q6D652)
  6-phospho-D-gluconate = 2-dehydro-3-deoxy-6-phospho-D-gluconate + H2O [RHEA:17277]
